RNA processing > RNA modification > tRNA maturation > tRNA pseudouridylation > tRNA pseudouridine synthase (TruA)
Arabidopsis thaliana, MapMan bin assignment (MapMan store resource 532)

Identifier: 16.2.4.8.1
Parent bin: RNA processing > RNA modification > tRNA maturation > tRNA pseudouridylation

Genes assigned to this bin (7):
AT3G06950, AT2G30320, AT1G09800, AT1G20370, AT5G35400, AT1G76120, AT1G34150
